Methanogenesis from trimethylamine in Halodesulfurarchaeum formicicum

Class: One-carbon metabolism. Proteins placed by automatic annotation (unreviewed entries).

Member: [trimethylamine--corrinoid protein] Co-methyltransferase (EC 2.1.1.250). Genes: mttB (HSR6_1804, A0A1D8S6B5)
  Co(I)-[trimethylamine-specific corrinoid protein] + trimethylamine + H(+) = methyl-Co(III)-[trimethylamine-specific corrinoid protein] + dimethylamine [RHEA:39287]
